# Arginine and proline metabolism - Helcococcus ovis
KEGG pathway hov00330
Organism: Helcococcus ovis (Prokaryotes > Bacteria > other Bacillota > Helcococcus)
Derived from the reference map by orthology, which does not show that the pathway is active here.
Class: Metabolism > Amino acid metabolism

Reactions:
L-Arginine => L-Ornithine. L-Arginine + H2O <=> L-Ornithine + Urea (R00551, EC 3.5.3.1). Catalysed by arginase: rocF (EQF90_002110).
Peptide => L-Proline. Peptide + H2O <=> L-Proline + Peptide (R00135, EC 3.4.11.5). Catalysed by proline iminopeptidase: pip (EQF90_006145).
